D-alanine biosynthesis in Desulfuromonas thiophila

Class: Amino-acid biosynthesis. Proteins placed by automatic annotation (unreviewed entries).

Sub-pathway: D-alanine from L-alanine
Step 1 of 1: alanine racemase (EC 5.1.1.1). Genes: SAMN05661003_10245 (A0A1G6YGS0)
  L-alanine = D-alanine [RHEA:20249]
